alpha-Linolenic acid metabolism in unclassified Lachnoclostridium (metagenomic species pangenome msp_0750)
Subsystem of Gut microbiome atlas model msp_0750, a genome-scale metabolic model of unclassified Lachnoclostridium (metagenomic species pangenome msp_0750). It holds 6 reactions.
The model file names no subsystems; reactions are grouped by the subsystem or pathway that their identifiers have in BiGG, VMH, KEGG or MetaCyc, so a group may be only a fragment of its pathway.

reaction | equation | compartment | EC | gene rule | PMID
rxn07679 | H2O + trans-2-Enoyl-OPC8-CoA -> 3-Hydroxy-OPC8-CoA | cytosol | 4.2.1.17, 4.2.1.74 | - | -
rxn07680 | NADH + H+ + 3-Oxo-OPC8-CoA -> NAD + 3-Hydroxy-OPC8-CoA | cytosol | 1.1.1.35, 1.1.1.211 | - | -
rxn07683 | H2O + trans-2-Enoyl-OPC6-CoA -> 3-Hydroxy-OPC6-CoA | cytosol | 4.2.1.17, 4.2.1.74 | - | -
rxn07684 | NADH + H+ + 3-Oxo-OPC6-CoA -> NAD + 3-Hydroxy-OPC6-CoA | cytosol | 1.1.1.35, 1.1.1.211 | - | -
rxn07687 | H2O + trans-2-Enoyl-OPC4-CoA -> 3-Hydroxy-OPC4-CoA | cytosol | 4.2.1.17, 4.2.1.74 | - | -
rxn07688 | NADH + H+ + 3-Oxo-OPC4-CoA -> NAD + 3-Hydroxy-OPC4-CoA | cytosol | 1.1.1.35, 1.1.1.211 | - | -